A KEGG organism pathway
Organism: Ostrea edulis (European flat oyster) (Eukaryotes > Animals > other Protostomes > Mollusks)
Genes are placed on KEGG's reference pathway by orthology. The organism may not use every step.

## Genes
125657266: U1 spliceosomal RNA [K14276]
125657267: U1 spliceosomal RNA [K14276]
125657268: U1 spliceosomal RNA [K14276]
125657269: U1 spliceosomal RNA [K14276]
125657270: U1 spliceosomal RNA [K14276]
125657271: U1 spliceosomal RNA [K14276]
125657273: U1 spliceosomal RNA [K14276]
125657274: U1 spliceosomal RNA [K14276]
125657275: U1 spliceosomal RNA [K14276]
125657276: U1 spliceosomal RNA [K14276]
125657277: U1 spliceosomal RNA [K14276]
125657278: U1 spliceosomal RNA [K14276]
125664962: U1 spliceosomal RNA [K14276]
125664963: U1 spliceosomal RNA [K14276]
125672464: U1 spliceosomal RNA [K14276]
125672475: U1 spliceosomal RNA [K14276]
125672476: U1 spliceosomal RNA [K14276]
125672477: U1 spliceosomal RNA [K14276]
125672478: U1 spliceosomal RNA [K14276]
130048854: U1 spliceosomal RNA [K14276]
130048855: U1 spliceosomal RNA [K14276]
130048856: U1 spliceosomal RNA [K14276]
130048857: U1 spliceosomal RNA [K14276]
130048858: U1 spliceosomal RNA [K14276]
130048859: U1 spliceosomal RNA [K14276]
130048861: U1 spliceosomal RNA [K14276]
130048862: U1 spliceosomal RNA [K14276]
130048863: U1 spliceosomal RNA [K14276]
130048864: U1 spliceosomal RNA [K14276]
130048865: U1 spliceosomal RNA [K14276]
130048866: U1 spliceosomal RNA [K14276]
130048868: U1 spliceosomal RNA [K14276]
130048869: U1 spliceosomal RNA [K14276]
130048870: U1 spliceosomal RNA [K14276]
130048871: U1 spliceosomal RNA [K14276]
130048872: U1 spliceosomal RNA [K14276]
130048873: U1 spliceosomal RNA [K14276]
130051345: U1 spliceosomal RNA [K14276]
130054463: U1 spliceosomal RNA [K14276]
130054464: U1 spliceosomal RNA [K14276]
130054466: U1 spliceosomal RNA [K14276]
130054467: U1 spliceosomal RNA [K14276]
125657279: U2 spliceosomal RNA [K14277]
125657282: U2 spliceosomal RNA [K14277]
125657284: U2 spliceosomal RNA [K14277]
125657285: U2 spliceosomal RNA [K14277]
125660507: U2 spliceosomal RNA [K14277]
125660509: U2 spliceosomal RNA [K14277]
125660511: U2 spliceosomal RNA [K14277]
125660513: U2 spliceosomal RNA [K14277]
130048875: U2 spliceosomal RNA [K14277]
130048876: U2 spliceosomal RNA [K14277]
130048877: U2 spliceosomal RNA [K14277]
130048878: U2 spliceosomal RNA [K14277]
130048879: U2 spliceosomal RNA [K14277]
130048880: U2 spliceosomal RNA [K14277]
130048881: U2 spliceosomal RNA [K14277]
130048882: U2 spliceosomal RNA [K14277]
130048883: U2 spliceosomal RNA [K14277]
130048884: U2 spliceosomal RNA [K14277]
130048886: U2 spliceosomal RNA [K14277]
130048887: U2 spliceosomal RNA [K14277]
130048888: U2 spliceosomal RNA [K14277]
130048889: U2 spliceosomal RNA [K14277]
130048890: U2 spliceosomal RNA [K14277]
130048891: U2 spliceosomal RNA [K14277]
130048892: U2 spliceosomal RNA [K14277]
130048893: U2 spliceosomal RNA [K14277]
130048894: U2 spliceosomal RNA [K14277]
130048895: U2 spliceosomal RNA [K14277]
130048897: U2 spliceosomal RNA [K14277]
130048898: U2 spliceosomal RNA [K14277]
130048899: U2 spliceosomal RNA [K14277]
130048900: U2 spliceosomal RNA [K14277]
130048901: U2 spliceosomal RNA [K14277]
130048902: U2 spliceosomal RNA [K14277]
130048903: U2 spliceosomal RNA [K14277]
130048904: U2 spliceosomal RNA [K14277]
130048905: U2 spliceosomal RNA [K14277]
130048906: U2 spliceosomal RNA [K14277]
130048908: U2 spliceosomal RNA [K14277]
130048909: U2 spliceosomal RNA [K14277]
130048910: U2 spliceosomal RNA [K14277]
130048911: U2 spliceosomal RNA [K14277]
130048912: U2 spliceosomal RNA [K14277]
130048913: U2 spliceosomal RNA [K14277]
130048914: U2 spliceosomal RNA [K14277]
130048915: U2 spliceosomal RNA [K14277]
130048916: U2 spliceosomal RNA [K14277]
130048917: U2 spliceosomal RNA [K14277]
130048919: U2 spliceosomal RNA [K14277]
130048920: U2 spliceosomal RNA [K14277]
130048921: U2 spliceosomal RNA [K14277]
130048922: U2 spliceosomal RNA [K14277]
130048923: U2 spliceosomal RNA [K14277]
130048925: U2 spliceosomal RNA [K14277]
130048926: U2 spliceosomal RNA [K14277]
130048927: U2 spliceosomal RNA [K14277]
130048928: U2 spliceosomal RNA [K14277]
130048930: U2 spliceosomal RNA [K14277]
130048931: U2 spliceosomal RNA [K14277]
130048932: U2 spliceosomal RNA [K14277]
130048933: U2 spliceosomal RNA [K14277]
130048934: U2 spliceosomal RNA [K14277]
130048935: U2 spliceosomal RNA [K14277]
130048936: U2 spliceosomal RNA [K14277]
130048937: U2 spliceosomal RNA [K14277]
130048939: U2 spliceosomal RNA [K14277]
130048940: U2 spliceosomal RNA [K14277]
130048941: U2 spliceosomal RNA [K14277]
130048942: U2 spliceosomal RNA [K14277]
130048943: U2 spliceosomal RNA [K14277]
130048944: U2 spliceosomal RNA [K14277]
130048945: U2 spliceosomal RNA [K14277]
130048946: U2 spliceosomal RNA [K14277]
130050621: U2 spliceosomal RNA [K14277]
130050622: U2 spliceosomal RNA [K14277]
125648533: U4 spliceosomal RNA [K14278]
125664965: U4 spliceosomal RNA [K14278]
125672465: U4 spliceosomal RNA [K14278]
125672466: U4 spliceosomal RNA [K14278]
125652953: U5 spliceosomal RNA [K14279]
125652954: U5 spliceosomal RNA [K14279]
125652955: U5 spliceosomal RNA [K14279]
125652959: U5 spliceosomal RNA [K14279]
125652960: U5 spliceosomal RNA [K14279]
125652961: U5 spliceosomal RNA [K14279]
125652963: U5 spliceosomal RNA [K14279]
125672468: U5 spliceosomal RNA [K14279]
125672469: U5 spliceosomal RNA [K14279]
125677764: U5 spliceosomal RNA [K14279]
125677766: U5 spliceosomal RNA [K14279]
130046696: U5 spliceosomal RNA [K14279]
130046697: U5 spliceosomal RNA [K14279]
130046698: U5 spliceosomal RNA [K14279]
130046699: U5 spliceosomal RNA [K14279]
130046700: U5 spliceosomal RNA [K14279]
130046701: U5 spliceosomal RNA [K14279]
130054465: U5 spliceosomal RNA [K14279]
125657287: U6 spliceosomal RNA [K14280]
125657288: U6 spliceosomal RNA [K14280]
125657289: U6 spliceosomal RNA [K14280]
125657290: U6 spliceosomal RNA [K14280]
125657291: U6 spliceosomal RNA [K14280]
125657292: U6 spliceosomal RNA [K14280]
125657293: U6 spliceosomal RNA [K14280]
125657295: U6 spliceosomal RNA [K14280]
125657296: U6 spliceosomal RNA [K14280]
125657298: U6 spliceosomal RNA [K14280]
125677767: U6 spliceosomal RNA [K14280]
130048949: U6 spliceosomal RNA [K14280]
130048950: U6 spliceosomal RNA [K14280]
130048951: U6 spliceosomal RNA [K14280]
130048952: U6 spliceosomal RNA [K14280]
130048953: U6 spliceosomal RNA [K14280]
130048954: U6 spliceosomal RNA [K14280]
130048955: U6 spliceosomal RNA [K14280]
130048956: U6 spliceosomal RNA [K14280]
130048958: U6 spliceosomal RNA [K14280]
130048959: U6 spliceosomal RNA [K14280]
130048960: U6 spliceosomal RNA [K14280]
130048961: U6 spliceosomal RNA [K14280]
130048962: U6 spliceosomal RNA [K14280]
130048964: U6 spliceosomal RNA [K14280]
130048965: U6 spliceosomal RNA [K14280]
130048966: U6 spliceosomal RNA [K14280]
130048967: U6 spliceosomal RNA [K14280]
130048968: U6 spliceosomal RNA [K14280]
130048970: U6 spliceosomal RNA [K14280]
125670060: splicing factor 1 [K13095]
125680834: splicing factor U2AF 26 kDa subunit-like [K12836]
125669932: splicing factor U2AF 50 kDa subunit-like isoform X1 [K12837]
125669996: probable ATP-dependent RNA helicase DDX46 [K12811; EC 5.6.2.7]
125680250: spliceosome RNA helicase DDX39B isoform X2 [K12812; EC 5.6.2.7]
125666833: probable ATP-dependent RNA helicase DDX23 [K12858; EC 5.6.2.7]
125657764: U5 small nuclear ribonucleoprotein 200 kDa helicase-like [K12854; EC 5.6.2.6]
125670366: 116 kDa U5 small nuclear ribonucleoprotein component-like [K12852]
125681485: pre-mRNA-splicing factor ATP-dependent RNA helicase DHX16-like [K12813; EC 5.6.2.6]
125681491: pre-mRNA-splicing factor CWC25 homolog [K28450]
125672972: splicing factor YJU2-like [K28527]
125660880: pre-mRNA-splicing factor ATP-dependent RNA helicase PRP16-like isoform X1 [K12815; EC 5.6.2.6]
125673934: pre-mRNA-processing factor 17-like [K12816]
125655406: pre-mRNA-splicing factor 18-like isoform X2 [K12817]
125659117: pre-mRNA-splicing factor SLU7-like [K12819]
125666788: ATP-dependent RNA helicase DHX8-like isoform X2 [K12818; EC 5.6.2.6]
125682827: uncharacterized protein LOC125682827 [K12818; EC 5.6.2.6]
125682846: uncharacterized protein LOC125682846 [K12818; EC 5.6.2.6]
125682926: uncharacterized protein LOC125682926 [K12818; EC 5.6.2.6]
125682931: uncharacterized protein LOC125682931 [K12818; EC 5.6.2.6]
125658509: putative pre-mRNA-splicing factor ATP-dependent RNA helicase PRP1 [K12820; EC 5.6.2.6]
125650931: small nuclear ribonucleoprotein Sm D2 [K11096]
125663702: small nuclear ribonucleoprotein Sm D3-like [K11088]
125675330: small nuclear ribonucleoprotein E [K11097]
125653231: small nuclear ribonucleoprotein F [K11098]
125659185: small nuclear ribonucleoprotein G-like [K11099]
125683050: U1 small nuclear ribonucleoprotein 70 kDa-like [K11093]
125683171: U1 small nuclear ribonucleoprotein A-like [K11091]
125647992: U1 small nuclear ribonucleoprotein C-like isoform X1 [K11095]
125666888: pre-mRNA-processing factor 40 homolog B-like isoform X1 [K12821]
125649956: RNA-binding protein 25-like isoform X1 [K12822]
125668525: uncharacterized protein LOC125668525 isoform X2 [K12823; EC 5.6.2.7]
125657548: transcription elongation regulator 1-like isoform X1 [K12824]
125670449: U2 small nuclear ribonucleoprotein A'-like [K11092]
125659670: splicing factor 3A subunit 1-like [K12825]
125646014: splicing factor 3A subunit 2-like [K12826]
125675450: splicing factor 3A subunit 3-like [K12827]
125665786: splicing factor 3B subunit 1-like isoform X1 [K12828]
125650043: splicing factor 3B subunit 2-like [K12829]
125660158: splicing factor 3B subunit 3-like [K12830]
125676966: splicing factor 3B subunit 4-like [K12831]
130054413: splicing factor 3B subunit 4-like isoform X1 [K12831]
125670953: splicing factor 3B subunit 5 [K12832]
125683074: splicing factor 3B subunit 6-like [K12833]
125670670: PHD finger-like domain-containing protein 5A [K12834]
125666095: ATP-dependent RNA helicase DDX42-like isoform X2 [K12835; EC 5.6.2.7]
125667839: poly(U)-binding-splicing factor PUF60-like isoform X1 [K12838]
125648500: survival of motor neuron-related-splicing factor 30-like [K12839]
125655842: splicing factor 45-like [K12840]
125672108: calcium homeostasis endoplasmic reticulum protein-like isoform X1 [K12841]
125657851: U2 snRNP-associated SURP motif-containing protein-like isoform X1 [K12842]
125681693: U6 snRNA-associated Sm-like protein LSm2 [K12621]
125656128: U6 snRNA-associated Sm-like protein LSm3 isoform X1 [K12622]
125668739: U6 snRNA-associated Sm-like protein LSm4 isoform X1 [K12623]
125681608: U6 snRNA-associated Sm-like protein LSm5 [K12624]
125648913: U6 snRNA-associated Sm-like protein LSm6 [K12625]
125662388: U6 snRNA-associated Sm-like protein LSm7 [K12626]
130048519: U6 snRNA-associated Sm-like protein LSm8 [K12627]
125653382: U4/U6 small nuclear ribonucleoprotein Prp3-like [K12843]
125681885: U4/U6 small nuclear ribonucleoprotein Prp4-like [K12662]
125646504: peptidyl-prolyl cis-trans isomerase H-like [K09567; EC 5.2.1.8]
125670844: U4/U6 small nuclear ribonucleoprotein Prp31-like [K12844]
125649753: NHP2-like protein 1 isoform X2 [K12845]
125683762: pre-mRNA-processing factor 6-like [K12855]
125660401: pre-mRNA-processing-splicing factor 8 [K12856]
125647653: U5 small nuclear ribonucleoprotein 40 kDa protein-like isoform X2 [K12857]
125648069: thioredoxin-like protein 4A [K12859]
125671434: U4/U6.U5 tri-snRNP-associated protein 2-like [K12847]
125649953: U4/U6.U5 tri-snRNP-associated protein 1-like [K11984]
125681264: zinc finger matrin-type protein 2-like isoform X1 [K12848]
125668272: pre-mRNA-splicing factor 38A-like [K12849]
125680916: pre-mRNA-splicing factor 38B-like isoform X1 [K12850]
125678044: pre-mRNA-processing factor 19-like [K10599; EC 2.3.2.27]
125675152: cell division cycle 5-like protein [K12860]
125681284: pre-mRNA-splicing factor SPF27-like isoform X1 [K12861]
130051706: pleiotropic regulator 1-like [K12862]
125657517: spliceosome-associated protein CWC15 homolog [K12863]
125648707: beta-catenin-like protein 1 [K12864]
125668789: heat shock protein 70 B2 [K03283]
125669034: heat shock protein 70 B2-like [K03283]
125670459: heat shock protein 70 B2-like [K03283]
125670948: heat shock protein 70 B2-like [K03283]
125683045: heat shock cognate 71 kDa protein [K03283]
130054320: heat shock protein 70 B2-like [K03283]
125656086: polyglutamine-binding protein 1-like [K12865]
125650267: SNW domain-containing protein 1-like isoform X1 [K06063]
125680983: pre-mRNA-splicing factor SYF1-like isoform X1 [K12867]
125675600: pre-mRNA-splicing factor SYF2-like [K12868]
130052738: pre-mRNA-splicing factor syf2-like [K12868]
125649173: crooked neck-like protein 1 [K12869]
125654487: pre-mRNA-splicing factor ISY1 homolog [K12870]
125654490: pre-mRNA-splicing factor ISY1 homolog [K12870]
125655101: pre-mRNA-splicing factor ISY1 homolog [K12870]
125660244: pre-mRNA-splicing factor ISY1 homolog [K12870]
130048814: pre-mRNA-splicing factor ISY1 homolog [K12870]
125653735: peptidyl-prolyl cis-trans isomerase-like 1 [K12733; EC 5.2.1.8]
125669498: peptidyl-prolyl cis-trans isomerase E-like [K09564; EC 5.2.1.8]
125647862: coiled-coil domain-containing protein 12-like [K12871]
125670643: pre-mRNA-splicing factor RBM22-like [K12872]
125672080: protein BUD31 homolog [K12873]
125667952: RNA helicase aquarius-like [K12874]
125681120: BUD13 homolog isoform X2 [K13106]
125659215: RNA-binding motif protein, X-linked 2-like [K13107]
125677015: smad nuclear interacting protein 1-like [K13108]
125664673: RNA-binding protein 8A-like [K12876]
125668512: protein mago nashi homolog 2 [K12877]
125670209: THO complex subunit 1-like [K12878]
125678067: THO complex subunit 2-like isoform X1 [K12879]
125659245: THO complex subunit 3-like [K12880]
125668310: THO complex subunit 4-like isoform X1 [K12881]
125683105: THO complex subunit 5 homolog isoform X1 [K13174]
125663610: THO complex subunit 6 homolog [K13175]
125655597: THO complex subunit 7 homolog [K13176]
125649416: nuclear cap-binding protein subunit 1-like [K12882]
125673725: nuclear cap-binding protein subunit 2-like [K12883]
125651495: uncharacterized protein LOC125651495 [K12884]
125649531: heterogeneous nuclear ribonucleoprotein K-like isoform X1 [K12886]
125649608: serine/arginine-rich splicing factor 1-like [K12890]
125669978: serine/arginine-rich splicing factor 2-like [K12891]
125669979: serine/arginine-rich splicing factor 2-like [K12891]
125650811: serine/arginine-rich splicing factor 4-like [K12893]
125650812: serine/arginine-rich splicing factor 6-like isoform X1 [K12893]
125646229: serine/arginine-rich splicing factor 6-like isoform X1 [K12896]
125683697: serine/arginine-rich splicing factor 7 isoform X1 [K12896]
125683698: serine/arginine-rich splicing factor 7-like isoform X1 [K12896]
125669772: transformer-2 protein homolog alpha-like isoform X1 [K12897]
125658757: serine/arginine-rich splicing factor 10-like [K12900]

Name of this pathway: Spliceosome - Ostrea edulis (European flat oyster)
KEGG pathway oed03040
Class: Genetic Information Processing > Transcription

After transcription, eukaryotic mRNA precursors contain protein-coding exons and noncoding introns. In the following splicing, introns are excised and exons are joined by a macromolecular complex, the spliceosome. The standard spliceosome is made up of five small nuclear ribonucleoproteins (snRNPs), U1, U2, U4, U5, and U6 snRNPs, and several spliceosome-associated proteins (SAPs). Spliceosomes are not a simple stable complex, but a dynamic family of particles that assemble on the mRNA precursor and help fold it into a conformation that allows transesterification to proceed. Various spliceosome forms (e.g. A-, B- and C-complexes) have been identified.
